Organism: Nitrincola iocasae KXZD1103, genome GCF_008727795.1 (Gammaproteobacteria); 22 of 26 orthologous groups of one pathway present.

- AlaS, Alanyl-tRNA synthetase (COG0013; EC 6.1.1.7): F5I99_RS14945 (WP_151059244.1, 862 aa)
  tRNA(Ala) + L-alanine + ATP = L-alanyl-tRNA(Ala) + AMP + diphosphate
- ArgS, Arginyl-tRNA synthetase (COG0018; EC 6.1.1.19): F5I99_RS16435 (WP_151057876.1, 585 aa)
  tRNA(Arg) + L-arginine + ATP = L-arginyl-tRNA(Arg) + AMP + diphosphate
- AspS, Aspartyl-tRNA synthetase (COG0173; EC 6.1.1.12): F5I99_RS12140 (WP_151056360.1, 587 aa)
  tRNA(Asp) + L-aspartate + ATP = L-aspartyl-tRNA(Asp) + AMP + diphosphate
- CysS, Cysteinyl-tRNA synthetase (COG0215; EC 6.1.1.16): F5I99_RS08375 (WP_151054948.1, 465 aa)
  tRNA(Cys) + L-cysteine + ATP = L-cysteinyl-tRNA(Cys) + AMP + diphosphate
- GatA, Asp-tRNAAsn/Glu-tRNAGln amidotransferase A subunit or related amidase (COG0154; EC 6.3.5.7): F5I99_RS13860 (WP_151056968.1, 484 aa)
  L-glutamyl-tRNA(Gln) + L-glutamine + ATP + H2O = L-glutaminyl-tRNA(Gln) + L-glutamate + ADP + phosphate + H(+)
- GatB, Asp-tRNAAsn/Glu-tRNAGln amidotransferase B subunit (COG0064): F5I99_RS13865 (WP_151056970.1, 483 aa)
- GatC, Asp-tRNAAsn/Glu-tRNAGln amidotransferase C subunit (COG0721): F5I99_RS13855 (WP_151056966.1, 95 aa)
- GlyS, Glycyl-tRNA synthetase beta subunit (COG0751; EC 6.1.1.14): F5I99_RS00025 (WP_151053079.1, 682 aa)
  tRNA(Gly) + glycine + ATP = glycyl-tRNA(Gly) + AMP + diphosphate
- GlyQ, Glycyl-tRNA synthetase alpha subunit (COG0752; EC 6.1.1.14): F5I99_RS00030 (WP_151053080.1, 334 aa)
  tRNA(Gly) + glycine + ATP = glycyl-tRNA(Gly) + AMP + diphosphate
- HisS, Histidyl-tRNA synthetase (COG0124; EC 6.1.1.21): F5I99_RS02675 (WP_225307629.1, 419 aa)
  tRNA(His) + L-histidine + ATP = L-histidyl-tRNA(His) + AMP + diphosphate + H(+)
- IleS, Isoleucyl-tRNA synthetase (COG0060; EC 6.1.1.5): F5I99_RS01835 (WP_151053378.1, 938 aa)
  tRNA(Ile) + L-isoleucine + ATP = L-isoleucyl-tRNA(Ile) + AMP + diphosphate
- LeuS, Leucyl-tRNA synthetase (COG0495; EC 6.1.1.4): F5I99_RS02425 (WP_151053484.1, 864 aa)
  tRNA(Leu) + L-leucine + ATP = L-leucyl-tRNA(Leu) + AMP + diphosphate
- LysU, Lysyl-tRNA synthetase (class II) (COG1190; EC 6.1.1.6): F5I99_RS14670 (WP_151057265.1, 501 aa)
  tRNA(Lys) + L-lysine + ATP = L-lysyl-tRNA(Lys) + AMP + diphosphate
- MetG, Methionyl-tRNA synthetase (COG0143; EC 6.1.1.10): F5I99_RS07110 (WP_151054480.1, 679 aa)
  tRNA(Met) + L-methionine + ATP = L-methionyl-tRNA(Met) + AMP + diphosphate
- PheS, Phenylalanyl-tRNA synthetase alpha subunit (COG0016; EC 6.1.1.20): F5I99_RS04785 (WP_151053897.1, 327 aa)
  tRNA(Phe) + L-phenylalanine + ATP = L-phenylalanyl-tRNA(Phe) + AMP + diphosphate + H(+)
- PheT, Phenylalanyl-tRNA synthetase beta subunit (COG0072; EC 6.1.1.20): F5I99_RS04790 (WP_151053898.1, 793 aa)
  tRNA(Phe) + L-phenylalanine + ATP = L-phenylalanyl-tRNA(Phe) + AMP + diphosphate + H(+)
- ProS, Prolyl-tRNA synthetase (COG0442; EC 6.1.1.15): F5I99_RS10795 (WP_151055903.1, 571 aa)
  tRNA(Pro) + L-proline + ATP = L-prolyl-tRNA(Pro) + AMP + diphosphate
- SerS, Seryl-tRNA synthetase (COG0172; EC 6.1.1.11): F5I99_RS09655 (WP_151055490.1, 424 aa)
  (1) tRNA(Ser) + L-serine + ATP = L-seryl-tRNA(Ser) + AMP + diphosphate + H(+). (2) tRNA(Sec) + L-serine + ATP = L-seryl-tRNA(Sec) + AMP + diphosphate + H(+)
- TrpS, Tryptophanyl-tRNA synthetase (COG0180; EC 6.1.1.2): F5I99_RS13500 (WP_151056830.1, 425 aa)
  tRNA(Trp) + L-tryptophan + ATP = L-tryptophyl-tRNA(Trp) + AMP + diphosphate + H(+)
- TyrS, Tyrosyl-tRNA synthetase (COG0162; EC 6.1.1.1): F5I99_RS02950 (WP_151053576.1, 430 aa)
  tRNA(Tyr) + L-tyrosine + ATP = L-tyrosyl-tRNA(Tyr) + AMP + diphosphate + H(+)
- ThrS, Threonyl-tRNA synthetase (COG0441; EC 6.1.1.3): F5I99_RS04765 (WP_151053895.1, 638 aa)
  tRNA(Thr) + L-threonine + ATP = L-threonyl-tRNA(Thr) + AMP + diphosphate + H(+)
- ValS, Valyl-tRNA synthetase (COG0525; EC 6.1.1.9): F5I99_RS14730 (WP_151057287.1, 945 aa)
  tRNA(Val) + L-valine + ATP = L-valyl-tRNA(Val) + AMP + diphosphate
Not found in this genome: AsnS (COG0017), GRS1 (COG0423), LysS (COG1384), SepRS (COG2024)

Pathway or system: Aminoacyl-tRNA synthetases.
